Gut microbiome atlas model msp_1010: Lysine degradation
Organism: unclassified Lachnospiraceae (metagenomic species pangenome msp_1010)
3 reactions.
The model file names no subsystems; reactions are grouped by the subsystem or pathway that their identifiers have in BiGG, VMH, KEGG or MetaCyc, so a group may be only a fragment of its pathway.

reaction | equation | compartment | EC | gene rule | PMID
L-Lysine carboxy-lyase | L-Lysine + H+ → CO2 + Cadaverine | cytosol | 4.1.1.18 | - | -
4-Trimethylammoniobutanal:NAD+ 1-oxidoreductase | H2O + NAD + 4-Trimethylammoniobutanal → NADH + 2 H+ + gamma-butyrobetaine | cytosol | 1.2.1.3, 1.2.1.47 | - | -
5,10-Methylenetetrahydrofolate:glycine hydroxymethyltransferase | Glycine + 4-Trimethylammoniobutanal ⇌ 3-Hydroxy-N6,N6,N6-trimethyl-L-lysine | cytosol | 2.1.2.1, 4.1.2.- | - | -